Organism: Oryza sativa ssp. indica
Source: MapMan bin assignment (PLAZA 5.0)

Component (2):
OsR498G1119553700.01, OsR498G0917367700.01

Component (1):
OsR498G1119553700.01

MapMan bin: External stimuli response > pathogen > effector-triggered immunity (ETI) network > EDS1-PAD4/SAG101 signalling heterodimers
Identifier: 26.9.2.4
Parent bin: External stimuli response > pathogen > effector-triggered immunity (ETI) network
Child terms with annotated genes: External stimuli response > pathogen > effector-triggered immunity (ETI) network > EDS1-PAD4/SAG101 signalling heterodimers > component EDS1 (2); External stimuli response > pathogen > effector-triggered immunity (ETI) network > EDS1-PAD4/SAG101 signalling heterodimers > component PAD4 (1)
